Pathway: RNA polymerase - Clostridium ljungdahlii
KEGG pathway clj03020
Organism: Clostridium ljungdahlii (Prokaryotes > Bacteria > Clostridia > Clostridium)
The steps and any description are KEGG's general ones. This genome's genes are matched to them by orthology.
Class: Genetic Information Processing > Transcription

[Genes]
- CLJU_c41120: DNA-directed RNA polymerase beta chain [K03043; EC 2.7.7.6]
- rpoC (CLJU_c41110): DNA-directed RNA polymerase beta' chain [K03046; EC 2.7.7.6]
- rpoA (CLJU_c40770): DNA-directed RNA polymerase alpha chain [K03040; EC 2.7.7.6]
- CLJU_c12530: DNA-directed RNA polymerase omega chain [K03060; EC 2.7.7.6]
